EMBL GEMs Bifidobacterium commune R 52791: Transport, extracellular
Organism: Bifidobacterium commune R 52791
27 reactions and 14 genes.
The model file names no subsystems; reactions are grouped by the subsystem or pathway that their identifiers have in BiGG, VMH, KEGG or MetaCyc, so a group may be only a fragment of its pathway.

- Acetaldehyde [extracellular space] <-> Acetaldehyde [cytosol]. Acetaldehyde reversible transport, spontaneous (no gene).
- 2-Oxoglutarate [extracellular space] + H+ [extracellular space] <-> 2-Oxoglutarate [cytosol] + H+ [cytosol]. 2 oxoglutarate reversible transport via symport, encoded by WP_091848029.1.
- L-Arginine [extracellular space] + H+ [extracellular space] -> L-Arginine [cytosol] + H+ [cytosol]. L arganine reversible transport via proton symport, encoded by WP_091847730.1 or (WP_091847730.1 and WP_091848054.1).
- CO2 [extracellular space] <-> CO2 [cytosol]. CO2 transporter via diffusion, spontaneous (no gene).
- ATP [cytosol] + H2O [cytosol] + Deoxyribose [extracellular space] -> ADP [cytosol] + H+ [cytosol] + Phosphate [cytosol] + Deoxyribose [cytosol]. Deoxyribose transport via ABC system, no gene assigned.
- Glycolate [extracellular space] + H+ [extracellular space] <-> Glycolate [cytosol] + H+ [cytosol]. Glycolate transport via proton symport, reversible, no gene assigned.
- Glycerol [cytosol] <-> Glycerol [extracellular space]. Glycerol transport via channel, encoded by WP_091847018.1.
- Glycine [extracellular space] + H+ [extracellular space] <-> Glycine [cytosol] + H+ [cytosol]. Glycine reversible transport via proton symport, encoded by WP_091848036.1.
- Guanine [extracellular space] + H+ [extracellular space] -> Guanine [cytosol] + H+ [cytosol]. Guanine reversible transport via proton symport, encoded by WP_091847582.1 or WP_091847741.1.
- H2O [extracellular space] <-> H2O [cytosol]. H2O transport via diffusion, encoded by WP_091847283.1 (can also be spontaneous).
- Hydrogen sulfide [extracellular space] <-> Hydrogen sulfide [cytosol]. H2St, spontaneous (no gene).
- H+ [extracellular space] + Hypoxanthine [extracellular space] -> H+ [cytosol] + Hypoxanthine [cytosol]. Hypoxanthine reversible transport via proton symport, encoded by WP_091847582.1 or WP_091847741.1.
- H+ [extracellular space] + Indole [extracellular space] <-> H+ [cytosol] + Indole [cytosol]. Indole transport via proton symport, reversible, no gene assigned.
- H+ [extracellular space] + Potassium [extracellular space] -> H+ [cytosol] + Potassium [cytosol]. Potassium reversible transport  via proton symport, encoded by WP_091847944.1.
- H+ [extracellular space] + Lactose [extracellular space] <-> H+ [cytosol] + Lactose [cytosol]. Lactose transport via proton symport, no gene assigned.
- H+ [extracellular space] + L-Lysine [extracellular space] -> H+ [cytosol] + L-Lysine [cytosol]. L lysine reversible transport via proton symport, encoded by WP_091847429.1.
- H+ [extracellular space] + Melibiose [extracellular space] -> H+ [cytosol] + Melibiose [cytosol]. Melibiose transport in via symport, encoded by WP_091847760.1.
- Sodium [cytosol] + H+ [extracellular space] -> H+ [cytosol] + Sodium [extracellular space]. Sodium proton antiporter  HNA is 11, encoded by WP_091847958.1.
- Ammonium [extracellular space] <-> Ammonium [cytosol]. Ammonia reversible transport, encoded by WP_091848068.1 (can also be spontaneous).
- NMN [extracellular space] -> NMN [cytosol]. NMN permease, no gene assigned.
- H2O [cytosol] + NMN [extracellular space] -> H+ [cytosol] + Nicotinamide [cytosol] + Alpha-D-Ribose 5-phosphate [cytosol]. NMN transport via NMN glycohydrolase (EC 3.2.2.14), no gene assigned.
- O2 [extracellular space] <-> O2 [cytosol]. O2 transport  diffusion, spontaneous (no gene).
- Sodium [extracellular space] + (R)-Pantothenate [extracellular space] <-> Sodium [cytosol] + (R)-Pantothenate [cytosol]. Pantothenate sodium symporter, no gene assigned.
- H+ [extracellular space] + L-Proline [extracellular space] <-> H+ [cytosol] + L-Proline [cytosol]. L proline reversible transport via proton symport, encoded by WP_091848165.1.
- Pyridoxine [extracellular space] <-> Pyridoxine [cytosol]. Pyridoxine transport via diffusion, no gene assigned.
- H+ [extracellular space] + Succinate [extracellular space] <-> H+ [cytosol] + Succinate [cytosol]. Succinate transport via proton symport, encoded by WP_091848029.1.
- H+ [extracellular space] + Thiamin [extracellular space] -> H+ [cytosol] + Thiamin [cytosol]. Thiamine transport in via proton symport, no gene assigned.

Genes: WP_091848029.1, WP_091847730.1, WP_091848054.1, WP_091847018.1, WP_091848036.1, WP_091847582.1, WP_091847741.1, WP_091847283.1, WP_091847944.1, WP_091847429.1, WP_091847760.1, WP_091847958.1, WP_091848068.1, WP_091848165.1